Organism: Vreelandella nanhaiensis. Proteins placed by automatic annotation (unreviewed entries).

Sub-pathway: L-cysteine from L-serine
Step 1 of 2: serine O-acetyltransferase (EC 2.3.1.30). Genes: cysE (ELY38_02710, A0A433KXX4)
  L-serine + acetyl-CoA = O-acetyl-L-serine + CoA [RHEA:24560]
Step 2 of 2: cysteine synthase (EC 2.5.1.47). Genes: cysM (ELY38_09145, A0A3S0Y6T6)
  O-acetyl-L-serine + hydrogen sulfide = L-cysteine + acetate [RHEA:14829]

Pathway: L-cysteine biosynthesis (amino-acid biosynthesis) in Vreelandella nanhaiensis.
